Glutathione metabolism in Aquirhabdus parva

Class: Sulfur metabolism. Proteins placed by automatic annotation (unreviewed entries).

Member: gamma-glutamyltransferase (EC 2.3.2.2); glutathione gamma-glutamate hydrolase (EC 3.4.19.13). Genes: ggt (HYN46_08350, A0A345P6D8)
  an N-terminal (5-L-glutamyl)-[peptide] + an alpha-amino acid = 5-L-glutamyl amino acid + an N-terminal L-alpha-aminoacyl-[peptide] [RHEA:23904]
  an S-substituted glutathione + H2O = an S-substituted L-cysteinylglycine + L-glutamate [RHEA:59468]
  glutathione + H2O = L-cysteinylglycine + L-glutamate [RHEA:28807]
